Organism: Solanum tuberosum
Source: MapMan bin assignment (PLAZA 5.0)

Genes assigned to this bin (3):
- LOC102591472 (3-oxoacyl-[acyl-carrier-protein] synthase II, chloroplastic-like)
- LOC102602451 (3-oxoacyl-[acyl-carrier-protein] synthase II, chloroplastic-like)
- LOC102605843 (3-oxoacyl-[acyl-carrier-protein] synthase II, chloroplastic-like)

MapMan bin: Lipid metabolism > fatty acid biosynthesis > plastidial fatty acid synthase (ptFAS) system > ketoacyl-ACP synthase (ptKAS) activities > ketoacyl-ACP synthase II
Identifier: 5.1.4.2.2
Parent bin: Lipid metabolism > fatty acid biosynthesis > plastidial fatty acid synthase (ptFAS) system > ketoacyl-ACP synthase (ptKAS) activities
